A KEGG organism pathway
Organism: Notothenia coriiceps (black rockcod) (Eukaryotes > Animals > Fishes > other Teleostei)
Derived from the reference map by orthology, which does not show that the pathway is active here.

[Interactions and regulation (reference wiring, genes placed by orthology)]
104957640 [CSNK1E] phosphorylates per2.
per2 activates the complex of 104957640 [CSNK1E] + per2.
The complex of 104957640 [CSNK1E] + per2 changes state to the complex of 104957640 [CSNK1E] + per2.
The complex of 104957640 [CSNK1E] + per2 changes state to the complex of 104957640 [CSNK1E] + per2.
The complex of 104957640 [CSNK1E] + per2 inhibits the complex of 104956106 [ARNTL] + clocka/104968026 [CLOCK].
The complex of 104956106 [ARNTL] + clocka/104968026 [CLOCK] induces expression of per2 and hlfa/dbpb.
hlfa/dbpb induces expression of clocka/104968026 [CLOCK] and 104956106 [ARNTL].
The complex of lsm12b + atxn2/atxn2l indirectly activates per2.

[Genes]
clocka (104947079): circadian locomoter output cycles protein kaput [K02223; EC 2.3.1.48]
104968026: circadian locomoter output cycles protein kaput-like isoform X1 [K02223; EC 2.3.1.48]
104956106: aryl hydrocarbon receptor nuclear translocator-like protein 1 [K02296]
per2 (104941262): period circadian protein 2 [K02633]
gsk3ba (104952807): glycogen synthase kinase-3 beta isoform X1 [K03083; EC 2.7.11.26]
104957640: casein kinase 1, epsilon [K08960; EC 2.7.11.1]
hlfa (104941516): hepatic leukemia factor [K09057]
dbpb (104960436): hepatic leukemia factor-like isoform X1 [K09057]
atxn2 (104944306): ataxin-2-like [K23625]
atxn2l (104947178): ataxin-2-like protein isoform X1 [K23625]
lsm12b (104955972): protein LSM12 [K23643]

Name of this pathway: Circadian rhythm - fly - Notothenia coriiceps (black rockcod)
KEGG pathway ncc04711
Class: Organismal Systems > Environmental adaptation
